A KEGG organism pathway
Organism: Ferruginibacter lapsinanis (Prokaryotes > Bacteria > Bacteroidota > Ferruginibacter)
Derived from the reference map by orthology, which does not show that the pathway is active here.
Only part of this genome's gene assignments is listed here.

## Reactions
* L-Tyrosine => L-Tyrosyl-tRNA(Tyr). ATP + L-Tyrosine + tRNA(Tyr) <=> AMP + Diphosphate + L-Tyrosyl-tRNA(Tyr) (R02918, EC 6.1.1.1). Catalysed by tyrosyl-tRNA synthetase: tyrS (LK994_00210).
* L-Alanine => L-Alanyl-tRNA. ATP + L-Alanine + tRNA(Ala) <=> AMP + Diphosphate + L-Alanyl-tRNA (R03038, EC 6.1.1.7). Catalysed by alanyl-tRNA synthetase: alaS (LK994_05695).
* L-Arginine => L-Arginyl-tRNA(Arg). ATP + L-Arginine + tRNA(Arg) <=> AMP + Diphosphate + L-Arginyl-tRNA(Arg) (R03646, EC 6.1.1.19). Catalysed by arginyl-tRNA synthetase: argS (LK994_11060).
* L-Asparagine => L-Asparaginyl-tRNA(Asn). ATP + L-Asparagine + tRNA(Asn) <=> AMP + Diphosphate + L-Asparaginyl-tRNA(Asn) (R03648, EC 6.1.1.22). Catalysed by asparaginyl-tRNA synthetase: asnS (LK994_04825).
* L-Asparaginyl-tRNA(Asn) => L-Aspartyl-tRNA(Asn). L-Asparaginyl-tRNA(Asn) + L-Glutamate + Orthophosphate + ADP <=> L-Aspartyl-tRNA(Asn) + L-Glutamine + ATP + H2O (R04212, EC 6.3.5.6). Catalysed by aspartyl-tRNA(Asn)/glutamyl-tRNA(Gln) amidotransferase subunit A: gatA (LK994_02660); aspartyl-tRNA(Asn)/glutamyl-tRNA(Gln) amidotransferase subunit B: gatB (LK994_05675); aspartyl-tRNA(Asn)/glutamyl-tRNA(Gln) amidotransferase subunit C: gatC (LK994_09845).
* L-Cysteine => L-Cysteinyl-tRNA(Cys). ATP + L-Cysteine + tRNA(Cys) <=> AMP + Diphosphate + L-Cysteinyl-tRNA(Cys) (R03650, EC 6.1.1.16). Catalysed by cysteinyl-tRNA synthetase: cysS (LK994_05010).
* L-Glutamine => Glutaminyl-tRNA. ATP + L-Glutamine + tRNA(Gln) <=> AMP + Diphosphate + Glutaminyl-tRNA (R03652, EC 6.1.1.18). Catalysed by glutaminyl-tRNA synthetase: LK994_09055.
* Glutaminyl-tRNA => L-Glutamyl-tRNA(Gln). Glutaminyl-tRNA + L-Glutamate + Orthophosphate + ADP <=> L-Glutamyl-tRNA(Gln) + L-Glutamine + ATP + H2O (R03905, EC 6.3.5.7). Catalysed by aspartyl-tRNA(Asn)/glutamyl-tRNA(Gln) amidotransferase subunit A: gatA; aspartyl-tRNA(Asn)/glutamyl-tRNA(Gln) amidotransferase subunit B: gatB; aspartyl-tRNA(Asn)/glutamyl-tRNA(Gln) amidotransferase subunit C: gatC.
* Glycine => Glycyl-tRNA(Gly). ATP + Glycine + tRNA(Gly) <=> AMP + Diphosphate + Glycyl-tRNA(Gly) (R03654, EC 6.1.1.14). Catalysed by glycyl-tRNA synthetase: LK994_06575.
* L-Histidine => L-Histidyl-tRNA(His). ATP + L-Histidine + tRNA(His) <=> AMP + Diphosphate + L-Histidyl-tRNA(His) (R03655, EC 6.1.1.21). Catalysed by histidyl-tRNA synthetase: hisS (LK994_00875).
* L-Isoleucine => L-Isoleucyl-tRNA(Ile). ATP + L-Isoleucine + tRNA(Ile) <=> AMP + Diphosphate + L-Isoleucyl-tRNA(Ile) (R03656, EC 6.1.1.5). Catalysed by isoleucyl-tRNA synthetase: ileS (LK994_02780).
* L-Leucine => L-Leucyl-tRNA. ATP + L-Leucine + tRNA(Leu) <=> AMP + Diphosphate + L-Leucyl-tRNA (R03657, EC 6.1.1.4). Catalysed by leucyl-tRNA synthetase: leuS (LK994_02860).
* L-Lysine => L-Lysyl-tRNA. ATP + L-Lysine + tRNA(Lys) <=> AMP + Diphosphate + L-Lysyl-tRNA (R03658, EC 6.1.1.6). Catalysed by lysyl-tRNA synthetase, class II: lysS (LK994_05555).
* L-Methionine => L-Methionyl-tRNA. ATP + L-Methionine + tRNA(Met) <=> AMP + Diphosphate + L-Methionyl-tRNA (R03659, EC 6.1.1.10). Catalysed by methionyl-tRNA synthetase: metG (LK994_02185).
* L-Methionyl-tRNA + 10-Formyltetrahydrofolate <=> Tetrahydrofolate + N-Formylmethionyl-tRNA (R03940, EC 2.1.2.9). Catalysed by methionyl-tRNA formyltransferase: LK994_03620, fmt (LK994_07120).
* L-Phenylalanine => L-Phenylalanyl-tRNA(Phe). ATP + L-Phenylalanine + tRNA(Phe) <=> AMP + Diphosphate + L-Phenylalanyl-tRNA(Phe) (R03660, EC 6.1.1.20). Catalysed by phenylalanyl-tRNA synthetase alpha chain: pheS (LK994_03390); phenylalanyl-tRNA synthetase beta chain: pheT (LK994_02620).
* L-Proline => L-Prolyl-tRNA(Pro). ATP + L-Proline + tRNA(Pro) <=> AMP + Diphosphate + L-Prolyl-tRNA(Pro) (R03661, EC 6.1.1.15). Catalysed by prolyl-tRNA synthetase: proS (LK994_14285).
* L-Serine => L-Seryl-tRNA(Ser). ATP + L-Serine + tRNA(Ser) <=> AMP + Diphosphate + L-Seryl-tRNA(Ser) (R03662, EC 6.1.1.11). Catalysed by seryl-tRNA synthetase: serS (LK994_03235).
* L-Threonine => L-Threonyl-tRNA(Thr). ATP + L-Threonine + tRNA(Thr) <=> AMP + Diphosphate + L-Threonyl-tRNA(Thr) (R03663, EC 6.1.1.3). Catalysed by threonyl-tRNA synthetase: thrS (LK994_09815).
* L-Tryptophan => L-Tryptophanyl-tRNA(Trp). ATP + L-Tryptophan + tRNA(Trp) <=> AMP + Diphosphate + L-Tryptophanyl-tRNA(Trp) (R03664, EC 6.1.1.2). Catalysed by tryptophanyl-tRNA synthetase: trpS (LK994_09850).
* L-Valine => L-Valyl-tRNA(Val). ATP + L-Valine + tRNA(Val) <=> AMP + Diphosphate + L-Valyl-tRNA(Val) (R03665, EC 6.1.1.9). Catalysed by valyl-tRNA synthetase: LK994_11405.
* L-Aspartate => L-Aspartyl-tRNA(Asp). tRNA(Asp) + L-Aspartate + ATP <=> L-Aspartyl-tRNA(Asp) + Diphosphate + AMP (R05577, EC 6.1.1.12). Catalysed by aspartyl-tRNA synthetase: aspS (LK994_01775).
* L-Glutamate => L-Glutamyl-tRNA(Glu). tRNA(Glu) + L-Glutamate + ATP <=> L-Glutamyl-tRNA(Glu) + Diphosphate + AMP (R05578, EC 6.1.1.17). Catalysed by glutamyl-tRNA synthetase: gltX (LK994_06920).
* L-Serine => L-Seryl-tRNA(Sec). ATP + L-Serine + tRNA(Sec) <=> AMP + Diphosphate + L-Seryl-tRNA(Sec) (R08218, EC 6.1.1.11). Catalysed by seryl-tRNA synthetase: serS.

## Other genes on the map
* LK994_07250: tRNA-Ile [K14227]
* LK994_10285: tRNA-Trp [K14235]

The pathway described above: Aminoacyl-tRNA biosynthesis - Ferruginibacter lapsinanis
KEGG pathway flp00970
Class: Genetic Information Processing > Translation
